Organism: Vanilla planifolia
Source: MapMan bin assignment (PLAZA 5.0)

Genes assigned to this bin (4):
HPP92_007127, HPP92_025308, HPP92_025513, HPP92_025523

MapMan bin: Vesicle trafficking > post-Golgi trafficking > target membrane fusion > membrane fusion complexes > Qa-type SNARE components > SYP2-group component
Identifier: 22.3.5.1.1.2
Parent bin: Vesicle trafficking > post-Golgi trafficking > target membrane fusion > membrane fusion complexes > Qa-type SNARE components
